Organism: Winkia neuii UMB0125, genome GCF_002860645.2 (Actinomycetota); 3 of 4 orthologous groups of one pathway present.

- ProB, Glutamate 5-kinase (COG0263; EC 2.7.2.11): CYJ20_RS05805 (WP_048707434.1, 379 aa)
  L-glutamate + ATP = L-glutamyl 5-phosphate + ADP
- ProA, Gamma-glutamyl phosphate reductase (COG0014; EC 1.2.1.41): CYJ20_RS05800 (WP_048707430.1, 416 aa)
  L-glutamate 5-semialdehyde + phosphate + NADP(+) = L-glutamyl 5-phosphate + NADPH + H(+)
- ProC, Pyrroline-5-carboxylate reductase (COG0345; EC 1.5.1.2): CYJ20_RS06530 (WP_284599005.1, 271 aa)
  (1) L-proline + NAD(+) = (S)-1-pyrroline-5-carboxylate + NADH + 2 H(+). (2) L-proline + NADP(+) = (S)-1-pyrroline-5-carboxylate + NADPH + 2 H(+)
Not found in this genome: OCDMu (COG2423)

Pathway or system: Proline biosynthesis.
